N(7)-methylguanine-tRNA biosynthesis in Arcticibacter pallidicorallinus

Class: tRNA modification. Proteins placed by automatic annotation (unreviewed entries).

Member: tRNA (guanine(46)-N(7))-methyltransferase (EC 2.1.1.33). Genes: trmB (B0I27_103420, A0A2T0U7Q4)
  guanosine(46) in tRNA + S-adenosyl-L-methionine = N(7)-methylguanosine(46) in tRNA + S-adenosyl-L-homocysteine [RHEA:42708]
